A KEGG organism pathway
Organism: Pseudomonas phenolilytica (Prokaryotes > Bacteria > other Gammaproteobacteria > Pseudomonas)
Derived from the reference map by orthology, which does not show that the pathway is active here.

Reaction sequence 1
1) D-Fructose 6-phosphate => D-Glucosamine 6-phosphate. L-Glutamine + D-Fructose 6-phosphate <=> L-Glutamate + D-Glucosamine 6-phosphate (R00768, EC 2.6.1.16). Catalysed by glutamine---fructose-6-phosphate transaminase (isomerizing): glmS (HU825_05070).
2) D-Glucosamine 6-phosphate <=> alpha-D-Glucosamine 1-phosphate. alpha-D-Glucosamine 1-phosphate <=> D-Glucosamine 6-phosphate (R02060, EC 5.4.2.10). Catalysed by phosphoglucosamine mutase: glmM (HU825_01640).
3) alpha-D-Glucosamine 1-phosphate => N-Acetyl-alpha-D-glucosamine 1-phosphate. Acetyl-CoA + alpha-D-Glucosamine 1-phosphate <=> CoA + N-Acetyl-alpha-D-glucosamine 1-phosphate (R05332, EC 2.3.1.157). Catalysed by bifunctional UDP-N-acetylglucosamine pyrophosphorylase / glucosamine-1-phosphate N-acetyltransferase: glmU (HU825_05080).
4) N-Acetyl-alpha-D-glucosamine 1-phosphate => UDP-N-acetyl-alpha-D-glucosamine. UTP + N-Acetyl-alpha-D-glucosamine 1-phosphate <=> Diphosphate + UDP-N-acetyl-alpha-D-glucosamine (R00416, EC 2.7.7.23). Catalysed by bifunctional UDP-N-acetylglucosamine pyrophosphorylase / glucosamine-1-phosphate N-acetyltransferase: glmU.
5) UDP-N-acetyl-alpha-D-glucosamine => UDP-N-acetyl-3-(1-carboxyvinyl)-D-glucosamine. Phosphoenolpyruvate + UDP-N-acetyl-alpha-D-glucosamine <=> UDP-N-acetyl-3-(1-carboxyvinyl)-D-glucosamine + Orthophosphate (R00660, EC 2.5.1.7). Catalysed by UDP-N-acetylglucosamine 1-carboxyvinyltransferase: murA (HU825_09235).
6) UDP-N-acetyl-3-(1-carboxyvinyl)-D-glucosamine => UDP-N-acetylmuramate. UDP-N-acetylmuramate + NAD+ <=> UDP-N-acetyl-3-(1-carboxyvinyl)-D-glucosamine + NADH + H+ (R03191, EC 1.3.1.98). Catalysed by UDP-N-acetylmuramate dehydrogenase: murB (HU825_18130). Alternatively: UDP-N-acetylmuramate + NADP+ <=> UDP-N-acetyl-3-(1-carboxyvinyl)-D-glucosamine + NADPH + H+ (R03192, EC 1.3.1.98). Catalysed by UDP-N-acetylmuramate dehydrogenase: murB.

Reaction sequence 2
1) 1,6-Anhydro-N-acetyl-beta-muramate => N-Acetylmuramic acid 6-phosphate. ATP + 1,6-Anhydro-N-acetyl-beta-muramate + H2O <=> ADP + N-Acetylmuramic acid 6-phosphate (R12755, EC 2.7.1.170). Catalysed by anhydro-N-acetylmuramic acid kinase: HU825_07675.
2) N-Acetylmuramic acid 6-phosphate => N-Acetylmuramate. N-Acetylmuramic acid 6-phosphate + H2O <=> N-Acetylmuramate + Orthophosphate (R11785, EC 3.1.3.105). Catalysed by N-acetyl-D-muramate 6-phosphate phosphatase: mupP (HU825_12695).
3) N-Acetylmuramate => N-Acetylmuramic acid alpha-1-phosphate. N-Acetylmuramate + ATP <=> N-Acetylmuramic acid alpha-1-phosphate + ADP (R11024, EC 2.7.1.221). Catalysed by N-acetylmuramate 1-kinase: HU825_07540.
4) N-Acetylmuramic acid alpha-1-phosphate => UDP-N-acetylmuramate. N-Acetylmuramic acid alpha-1-phosphate + UTP <=> UDP-N-acetylmuramate + Diphosphate (R11025, EC 2.7.7.99). Catalysed by N-acetyl-alpha-D-muramate 1-phosphate uridylyltransferase: HU825_07545.

Reaction sequence 3
1) alpha-D-Glucose => alpha-D-Glucose 6-phosphate. ATP + alpha-D-Glucose <=> ADP + alpha-D-Glucose 6-phosphate (R01786, EC 2.7.1.2). Catalysed by glucokinase: HU825_17010, HU825_01915.
2) alpha-D-Glucose 6-phosphate <=> D-Glucose 1-phosphate. D-Glucose 1-phosphate <=> alpha-D-Glucose 6-phosphate (R00959, EC 5.4.2.2). Catalysed by phosphoglucomutase: HU825_04935; phosphomannomutase / phosphoglucomutase: HU825_06980.
3) D-Glucose 1-phosphate <=> UDP-glucose. UTP + D-Glucose 1-phosphate <=> Diphosphate + UDP-glucose (R00289, EC 2.7.7.9). Catalysed by UTP--glucose-1-phosphate uridylyltransferase: galU (HU825_14285).

Reaction sequence 4
1) D-Fructose 6-phosphate <=> D-Mannose 6-phosphate. D-Mannose 6-phosphate <=> D-Fructose 6-phosphate (R00772, EC 5.3.1.8). Catalysed by mannose-1-phosphate guanylyltransferase / mannose-6-phosphate isomerase: HU825_09820.
2) D-Mannose 6-phosphate <=> D-Mannose 1-phosphate (R01818, EC 5.4.2.8). Catalysed by phosphomannomutase / phosphoglucomutase: HU825_06980.
3) D-Mannose 1-phosphate <=> GDP-mannose. GTP + D-Mannose 1-phosphate <=> Diphosphate + GDP-mannose (R00885, EC 2.7.7.13). Catalysed by mannose-1-phosphate guanylyltransferase: HU825_12200; mannose-1-phosphate guanylyltransferase / mannose-6-phosphate isomerase: HU825_09820.

Further reactions
- UDP-glucose <=> UDP-alpha-D-galactose (R00291, EC 5.1.3.2). Catalysed by UDP-glucose 4-epimerase: HU825_07980.
- N-Acetyl-D-glucosamine => N-Acetyl-alpha-D-glucosamine 1-phosphate. N-Acetyl-D-glucosamine + ATP <=> N-Acetyl-alpha-D-glucosamine 1-phosphate + ADP (R08968, EC 2.7.1.162, 2.7.1.-). Catalysed by N-acetylmuramate 1-kinase: HU825_07540.
- Chitobiose => N-Acetyl-D-glucosamine. Chitobiose + H2O <=> 2 N-Acetyl-D-glucosamine (R00022, EC 3.2.1.52). Catalysed by beta-N-acetylhexosaminidase: nagZ (HU825_13020).
- alpha-D-Glucose 6-phosphate <=> beta-D-Fructose 6-phosphate (R02740, EC 5.3.1.9). Catalysed by glucose-6-phosphate isomerase: pgi (HU825_01560).
- alpha-D-Glucose 6-phosphate <=> D-Fructose 6-phosphate (R13199, EC 5.3.1.9). Catalysed by glucose-6-phosphate isomerase: pgi.
- GDP-L-fucose <=> GDP-4-dehydro-6-deoxy-D-mannose. GDP-L-fucose + NADP+ <=> GDP-4-dehydro-6-deoxy-D-mannose + NADPH + H+ (R05692, EC 1.1.1.271). Catalysed by GDP-L-fucose synthase: HU825_12190.

Other genes on the map
- pseB (HU825_12140): UDP-N-acetylglucosamine 4,6-dehydratase (inverting) [K15894; EC 4.2.1.115]
- pseB (HU825_03185): UDP-N-acetylglucosamine 4,6-dehydratase (inverting) [K15894; EC 4.2.1.115]
- gmd (HU825_12185): GDP-mannose 4,6-dehydratase [K01711; EC 4.2.1.47]
- HU825_07305: CDP-6-deoxy-delta-3,4-glucoseen reductase [K00523; EC 1.17.1.1]

Name of this pathway: Amino sugar and nucleotide sugar metabolism - Pseudomonas phenolilytica
KEGG pathway pphn00520
Class: Metabolism > Glycan biosynthesis and metabolism

Modules complete in this genome
- UDP-Glc biosynthesis, Glc => UDP-Glc (M00549)
- UDP-GlcNAc biosynthesis, prokaryotes, Fru-6P => UDP-GlcNAc (M00909)
- UDP-MurNAc biosynthesis, Fru-6P => UDP-MurNAc (M00995)
- UDP-MurNAc biosynthesis, anhMurNAc => UDP-MurNAc (M00996)
- GDP-Man biosynthesis, Fru-6P => GDP-Man (M01000)
